Organism: Atta colombica. Proteins placed by automatic annotation (unreviewed entries).

Sub-pathway: 7,8-dihydroneopterin triphosphate from GTP
Step 1 of 1: GTP cyclohydrolase I (EC 3.5.4.16). Genes: ALC53_01394 (A0A195BVR9)
  GTP + H2O = 7,8-dihydroneopterin 3'-triphosphate + formate + H(+) [RHEA:17473]

Pathway: 7,8-dihydroneopterin triphosphate biosynthesis (cofactor biosynthesis) in Atta colombica.
